L-ascorbate biosynthesis in Streptomyces bungoensis

Class: Cofactor biosynthesis. Proteins placed by automatic annotation (unreviewed entries).

Other members. Genes: AQJ66_29940 (A0A117R9R5)
